Pathway: Alanine, aspartate and glutamate metabolism - Methylocystis hydrogenophila
KEGG pathway msc00250
Organism: Methylocystis hydrogenophila (Prokaryotes > Bacteria > Alphaproteobacteria > Methylocystis)
Genes are placed on KEGG's reference pathway by orthology. The organism may not use every step.
Class: Metabolism > Amino acid metabolism

## Reactions
- Succinate semialdehyde => Succinate. Succinate semialdehyde + NAD+ + H2O <=> Succinate + NADH + H+ (R00713, EC 1.2.1.16). Catalysed by succinate-semialdehyde dehydrogenase / glutarate-semialdehyde dehydrogenase: BN69_0917.
- Succinate semialdehyde => Succinate. Succinate semialdehyde + NADP+ + H2O <=> Succinate + NADPH + H+ (R00714, EC 1.2.1.16, 1.2.1.79). Catalysed by succinate-semialdehyde dehydrogenase / glutarate-semialdehyde dehydrogenase: BN69_0917.
- L-Glutamate <=> Ammonia + 2-Oxoglutarate. L-Glutamate + NAD+ + H2O <=> 2-Oxoglutarate + Ammonia + NADH + H+ (R00243, EC 1.4.1.2, 1.4.1.3). Catalysed by glutamate dehydrogenase (NAD(P)+): BN69_0999; glutamate dehydrogenase: BN69_2747.
- L-Glutamate <=> Ammonia + 2-Oxoglutarate. L-Glutamate + NADP+ + H2O <=> 2-Oxoglutarate + Ammonia + NADPH + H+ (R00248, EC 1.4.1.13, 1.4.1.3). Catalysed by glutamate dehydrogenase (NAD(P)+): BN69_0999; glutamate synthase (NADPH) small chain: BN69_3584.
- L-Glutamine + 2-Oxoglutarate => L-Glutamate. 2 L-Glutamate + NADP+ <=> L-Glutamine + 2-Oxoglutarate + NADPH + H+ (R00114, EC 1.4.1.13). Catalysed by glutamate synthase (NADPH) small chain: BN69_3584.
- L-Glutamate => L-Glutamine. ATP + L-Glutamate + Ammonia <=> ADP + Orthophosphate + L-Glutamine (R00253, EC 6.3.1.2). Catalysed by glutamine synthetase: BN69_0652.
- L-Glutamine => Ammonia + L-Glutamate. L-Glutamine + H2O <=> L-Glutamate + Ammonia (R00256, EC 3.5.1.2, 6.3.5.5). Catalysed by carbamoyl-phosphate synthase large subunit: carB (BN69_0090); carbamoyl-phosphate synthase small subunit: BN69_0510; phosphoribosylformylglycinamidine synthase subunit PurQ / glutaminase: BN69_2952.
- L-Glutamine => Carbamoyl phosphate. 2 ATP + L-Glutamine + HCO3- + H2O <=> 2 ADP + Orthophosphate + L-Glutamate + Carbamoyl phosphate (R00575, EC 6.3.5.5). Catalysed by carbamoyl-phosphate synthase large subunit: carB; carbamoyl-phosphate synthase small subunit: BN69_0510.
- L-Glutamine => D-Glucosamine 6-phosphate. L-Glutamine + D-Fructose 6-phosphate <=> L-Glutamate + D-Glucosamine 6-phosphate (R00768, EC 2.6.1.16). Catalysed by glutamine---fructose-6-phosphate transaminase (isomerizing): BN69_0699, BN69_2546.
- L-Glutamine => 5-Phosphoribosylamine. 5-Phosphoribosylamine + Diphosphate + L-Glutamate <=> L-Glutamine + 5-Phospho-alpha-D-ribose 1-diphosphate + H2O (R01072, EC 2.4.2.14). Catalysed by amidophosphoribosyltransferase: BN69_3312.
- (S)-1-Pyrroline-5-carboxylate <=> L-Glutamate. (S)-1-Pyrroline-5-carboxylate + NAD+ + 2 H2O <=> L-Glutamate + NADH + H+ (R00707, EC 1.2.1.88). Catalysed by RHH-type transcriptional regulator, proline utilization regulon repressor / proline dehydrogenase / delta 1-pyrroline-5-carboxylate dehydrogenase: BN69_0581.
- (S)-1-Pyrroline-5-carboxylate <=> L-Glutamate. (S)-1-Pyrroline-5-carboxylate + NADP+ + 2 H2O <=> L-Glutamate + NADPH + H+ (R00708, EC 1.2.1.88). Catalysed by RHH-type transcriptional regulator, proline utilization regulon repressor / proline dehydrogenase / delta 1-pyrroline-5-carboxylate dehydrogenase: BN69_0581.
- Pyruvate => L-Alanine. L-Alanine + NAD+ + H2O <=> Pyruvate + Ammonia + NADH + H+ (R00396, EC 1.4.1.1). Catalysed by alanine dehydrogenase: BN69_1674.
- L-Alanine => Pyruvate. L-Alanine + Glyoxylate <=> Pyruvate + Glycine (R00369, EC 2.6.1.44). Catalysed by alanine-glyoxylate transaminase / serine-glyoxylate transaminase / serine-pyruvate transaminase: BN69_1178.
- L-Aspartate <=> Oxaloacetate. L-Aspartate + 2-Oxoglutarate <=> Oxaloacetate + L-Glutamate (R00355, EC 2.6.1.1). Catalysed by aspartate aminotransferase: BN69_3541.
- L-Aspartate => Oxaloacetate. L-Aspartate + H2O + Oxygen <=> Oxaloacetate + Ammonia + Hydrogen peroxide (R00357, EC 1.4.3.16). Catalysed by L-aspartate oxidase: BN69_0371.
- L-Asparagine => L-Aspartate. L-Asparagine + H2O <=> L-Aspartate + Ammonia (R00485, EC 3.5.1.1). Catalysed by L-asparaginase / beta-aspartyl-peptidase: BN69_1921.
- L-Aspartate <=> L-Asparagine. ATP + L-Aspartate + L-Glutamine + H2O <=> AMP + Diphosphate + L-Asparagine + L-Glutamate (R00578, EC 6.3.5.4). Catalysed by asparagine synthase (glutamine-hydrolysing): BN69_2387, BN69_2388.
- L-Aspartate => N6-(1,2-Dicarboxyethyl)-AMP. GTP + IMP + L-Aspartate <=> GDP + Orthophosphate + N6-(1,2-Dicarboxyethyl)-AMP (R01135, EC 6.3.4.4). Catalysed by adenylosuccinate synthase: purA (BN69_0570).
- N6-(1,2-Dicarboxyethyl)-AMP => Fumarate. N6-(1,2-Dicarboxyethyl)-AMP <=> Fumarate + AMP (R01083, EC 4.3.2.2). Catalysed by adenylosuccinate lyase: BN69_0813.
- L-Aspartate => N-Carbamoyl-L-aspartate. Carbamoyl phosphate + L-Aspartate <=> Orthophosphate + N-Carbamoyl-L-aspartate (R01397, EC 2.1.3.2). Catalysed by aspartate carbamoyltransferase catalytic subunit: pyrB (BN69_0368).
- L-Aspartate => N-(L-Arginino)succinate. ATP + L-Citrulline + L-Aspartate <=> AMP + Diphosphate + N-(L-Arginino)succinate (R01954, EC 6.3.4.5). Catalysed by argininosuccinate synthase: argG (BN69_3385).
- N-(L-Arginino)succinate => Fumarate. N-(L-Arginino)succinate <=> Fumarate + L-Arginine (R01086, EC 4.3.2.1). Catalysed by argininosuccinate lyase: argH (BN69_2289).
